L-arginine biosynthesis in Serratia oryzae

Class: Amino-acid biosynthesis. Proteins placed by automatic annotation (unreviewed entries).

Sub-pathway: L-ornithine from N(2)-acetyl-L-ornithine (linear)
Step 1 of 1: acetylornithine deacetylase (EC 3.5.1.16). Genes: argE (BMI79_19925, A0A1S8CGJ9)
  N(2)-acetyl-L-ornithine + H2O = L-ornithine + acetate [RHEA:15941]

Sub-pathway: N(2)-acetyl-L-ornithine from L-glutamate
Step 1 of 4: amino-acid N-acetyltransferase (EC 2.3.1.1). Genes: argA (BMI79_18435, A0A1S8CH36)
  L-glutamate + acetyl-CoA = N-acetyl-L-glutamate + CoA + H(+) [RHEA:24292]
Step 2 of 4: acetylglutamate kinase (EC 2.7.2.8). Genes: argB (BMI79_19935, A0A1S8CF70)
  N-acetyl-L-glutamate + ATP = N-acetyl-L-glutamyl 5-phosphate + ADP [RHEA:14629]
Step 3 of 4: N-acetyl-gamma-glutamyl-phosphate reductase (EC 1.2.1.38). Genes: argC (BMI79_19930, A0A1S8CEF4)
  N-acetyl-L-glutamate 5-semialdehyde + phosphate + NADP(+) = N-acetyl-L-glutamyl 5-phosphate + NADPH + H(+) [RHEA:21588]
Step 4 of 4: acetylornithine transaminase (EC 2.6.1.11); succinyldiaminopimelate transaminase (EC 2.6.1.17). Genes: argD (BMI79_16235, A0A1S8CHN9), argD (BMI79_06265, A0A1S8CMF3)
  N(2)-acetyl-L-ornithine + 2-oxoglutarate = N-acetyl-L-glutamate 5-semialdehyde + L-glutamate [RHEA:18049]
  N-succinyl-(2S,6S)-2,6-diaminopimelate + 2-oxoglutarate = (S)-2-succinylamino-6-oxoheptanedioate + L-glutamate [RHEA:11960]

Sub-pathway: carbamoyl phosphate from bicarbonate
Step 1 of 1: carbamoyl-phosphate synthase (glutamine-hydrolyzing) (EC 6.3.5.5). Genes: carA (BMI79_12740, A0A1S8CJY6)
  hydrogencarbonate + L-glutamine + 2 ATP + H2O = carbamoyl phosphate + L-glutamate + 2 ADP + phosphate + 2 H(+) [RHEA:18633]
  L-glutamine + H2O = L-glutamate + NH4(+) [RHEA:15889]
Step 1 of 1: carbamoyl-phosphate synthase (glutamine-hydrolyzing) (EC 6.3.5.5); carbamoyl-phosphate synthase (ammonia) (EC 6.3.4.16). Genes: carB (BMI79_12735, A0A1S8CIR7)
  hydrogencarbonate + L-glutamine + 2 ATP + H2O = carbamoyl phosphate + L-glutamate + 2 ADP + phosphate + 2 H(+) [RHEA:18633]
  hydrogencarbonate + NH4(+) + 2 ATP = carbamoyl phosphate + 2 ADP + phosphate + 2 H(+) [RHEA:18029]

Sub-pathway: L-arginine from L-ornithine and carbamoyl phosphate
Step 2 of 3: argininosuccinate synthase (EC 6.3.4.5). Genes: argG (BMI79_19940, A0A1S8CEX9)
  L-citrulline + L-aspartate + ATP = 2-(N(omega)-L-arginino)succinate + AMP + diphosphate + H(+) [RHEA:10932]
Step 3 of 3: argininosuccinate lyase (EC 4.3.2.1). Genes: argH (BMI79_19945, A0A1S8CFI5)
  2-(N(omega)-L-arginino)succinate = fumarate + L-arginine [RHEA:24020]

Not placed at a step:
Other members. Genes: argR (BMI79_15070, A0A1S8CGZ0)
